# Nicotinate and nicotinamide metabolism - Thermomonas carbonis
KEGG pathway tcn00760
Organism: Thermomonas carbonis (Prokaryotes > Bacteria > other Gammaproteobacteria > Thermomonas)
Genes are placed on KEGG's reference pathway by orthology. The organism may not use every step.
Class: Metabolism > Metabolism of cofactors and vitamins

Reactions
  Quinolinate => Nicotinate D-ribonucleotide. Nicotinate D-ribonucleotide + Diphosphate + CO2 <=> Quinolinate + 5-Phospho-alpha-D-ribose 1-diphosphate (R03348, EC 2.4.2.19). Catalysed by nicotinate-nucleotide pyrophosphorylase (carboxylating): nadC (H9L16_00610).
  Deamino-NAD+ => NAD+. ATP + Deamino-NAD+ + L-Glutamine + H2O <=> AMP + Diphosphate + NAD+ + L-Glutamate (R00257, EC 6.3.5.1). Catalysed by NAD+ synthase (glutamine-hydrolysing): H9L16_08160.
  Nicotinate D-ribonucleotide => Nicotinate D-ribonucleoside. Nicotinate D-ribonucleotide + H2O <=> Nicotinate D-ribonucleoside + Orthophosphate (R03346, EC 3.1.3.5). Catalysed by 5'-nucleotidase: H9L16_11970, H9L16_12705; 5'/3'-nucleotidase: surE (H9L16_09960).
  Deamino-NAD+ => Nicotinate D-ribonucleotide. Deamino-NAD+ + H2O <=> AMP + Nicotinate D-ribonucleotide (R03004, EC 3.6.1.22, 3.6.1.9). Catalysed by NAD+ diphosphatase: nudC (H9L16_02990); nucleoside triphosphate diphosphatase: mazG (H9L16_08675).
  NAD+ => Nicotinamide D-ribonucleotide. NAD+ + H2O <=> AMP + Nicotinamide D-ribonucleotide (R00103, EC 3.6.1.22, 3.6.1.9). Catalysed by NAD+ diphosphatase: nudC; nucleoside triphosphate diphosphatase: mazG.
  NAD+ => NADP+. ATP + NAD+ <=> ADP + NADP+ (R00104, EC 2.7.1.23). Catalysed by NAD+ kinase: H9L16_12695.
  NAD+ <=> NADP+. NADPH + NAD+ + H+ <=> NADP+ + NADH + H+ (R13176, EC 7.1.1.1). Catalysed by proton-translocating NAD(P)+ transhydrogenase subunit alpha: H9L16_08905, H9L16_08925; proton-translocating NAD(P)+ transhydrogenase subunit beta: H9L16_08930.
  Nicotinamide D-ribonucleotide => Nicotinate D-ribonucleotide. Nicotinamide D-ribonucleotide + H2O <=> Nicotinate D-ribonucleotide + Ammonia (R02322, EC 3.5.1.42). Catalysed by nicotinamide-nucleotide amidase: H9L16_15515.
  Nicotinamide D-ribonucleotide => Nicotinamide-beta-riboside. Nicotinamide D-ribonucleotide + H2O <=> Nicotinamide-beta-riboside + Orthophosphate (R02323, EC 3.1.3.5). Catalysed by 5'-nucleotidase: H9L16_11970, H9L16_12705; 5'/3'-nucleotidase: surE.
